Phosphatidylinositol phosphate biosynthesis in Anolis carolinensis

Class: Phospholipid metabolism. Proteins placed by automatic annotation (unreviewed entries).

Member: phosphatidylinositol-4,5-bisphosphate 3-kinase (EC 2.7.1.153). Genes: ENSACAG00000013317.4 (A0A803TDX4), pik3ca (A0A803TWD5)
  a 1,2-diacyl-sn-glycero-3-phospho-(1D-myo-inositol-4,5-bisphosphate) + ATP = a 1,2-diacyl-sn-glycero-3-phospho-(1D-myo-inositol-3,4,5-trisphosphate) + ADP + H(+) [RHEA:21292]
Member: phosphatidylinositol-4,5-bisphosphate 3-kinase (EC 2.7.1.153); non-specific serine/threonine protein kinase (EC 2.7.11.1); phosphatidylinositol 3-kinase (EC 2.7.1.137); phosphatidylinositol-4-phosphate 3-kinase (EC 2.7.1.154). Genes: pik3cg (G1KQF3)
  a 1,2-diacyl-sn-glycero-3-phospho-(1D-myo-inositol-4,5-bisphosphate) + ATP = a 1,2-diacyl-sn-glycero-3-phospho-(1D-myo-inositol-3,4,5-trisphosphate) + ADP + H(+) [RHEA:21292]
  L-seryl-[protein] + ATP = O-phospho-L-seryl-[protein] + ADP + H(+) [RHEA:17989]
  a 1,2-diacyl-sn-glycero-3-phospho-(1D-myo-inositol) + ATP = a 1,2-diacyl-sn-glycero-3-phospho-(1D-myo-inositol-3-phosphate) + ADP + H(+) [RHEA:12709]
  a 1,2-diacyl-sn-glycero-3-phospho-(1D-myo-inositol 4-phosphate) + ATP = a 1,2-diacyl-sn-glycero-3-phospho-(1D-myo-inositol-3,4-bisphosphate) + ADP + H(+) [RHEA:18373]
Member: phosphatidylinositol-4,5-bisphosphate 3-kinase (EC 2.7.1.153); non-specific serine/threonine protein kinase (EC 2.7.11.1); phosphatidylinositol 3-kinase (EC 2.7.1.137). Genes: pik3ca (G1KDE7)
  a 1,2-diacyl-sn-glycero-3-phospho-(1D-myo-inositol-4,5-bisphosphate) + ATP = a 1,2-diacyl-sn-glycero-3-phospho-(1D-myo-inositol-3,4,5-trisphosphate) + ADP + H(+) [RHEA:21292]
  L-seryl-[protein] + ATP = O-phospho-L-seryl-[protein] + ADP + H(+) [RHEA:17989]
  a 1,2-diacyl-sn-glycero-3-phospho-(1D-myo-inositol) + ATP = a 1,2-diacyl-sn-glycero-3-phospho-(1D-myo-inositol-3-phosphate) + ADP + H(+) [RHEA:12709]
  1-octadecanoyl-2-(5Z,8Z,11Z,14Z)-eicosatetraenoyl-sn-glycero-3-phospho-1D-myo-inositol 4,5-bisphosphate + ATP = 1-octadecanoyl-2-(5Z,8Z,11Z,14Z-eicosatetraenoyl)-sn-glycero-3-phospho-(1D-myo-inositol 3,4,5-triphosphate) + ADP + H(+) [RHEA:43396]
  1,2-dioctanoyl-sn-glycero-3-phospho-(1D-myo-inositol-4,5-bisphosphate) + ATP = 1,2-dioctanoyl-sn-glycero-3-phospho-(1D-myo-inositol-3,4,5-trisphosphate) + ADP + H(+) [RHEA:55632]
Member: phosphatidylinositol-4,5-bisphosphate 3-kinase (EC 2.7.1.153); non-specific serine/threonine protein kinase (EC 2.7.11.1). Genes: pik3cb (G1KBQ4)
  a 1,2-diacyl-sn-glycero-3-phospho-(1D-myo-inositol-4,5-bisphosphate) + ATP = a 1,2-diacyl-sn-glycero-3-phospho-(1D-myo-inositol-3,4,5-trisphosphate) + ADP + H(+) [RHEA:21292]
  L-seryl-[protein] + ATP = O-phospho-L-seryl-[protein] + ADP + H(+) [RHEA:17989]
  1-octadecanoyl-2-(5Z,8Z,11Z,14Z)-eicosatetraenoyl-sn-glycero-3-phospho-1D-myo-inositol 4,5-bisphosphate + ATP = 1-octadecanoyl-2-(5Z,8Z,11Z,14Z-eicosatetraenoyl)-sn-glycero-3-phospho-(1D-myo-inositol 3,4,5-triphosphate) + ADP + H(+) [RHEA:43396]
Member: phosphatidylinositol-4,5-bisphosphate 3-kinase (EC 2.7.1.153); non-specific serine/threonine protein kinase (EC 2.7.11.1); phosphatidylinositol 3-kinase (EC 2.7.1.137). Genes: LOC100567364 (H9GIG2)
  a 1,2-diacyl-sn-glycero-3-phospho-(1D-myo-inositol-4,5-bisphosphate) + ATP = a 1,2-diacyl-sn-glycero-3-phospho-(1D-myo-inositol-3,4,5-trisphosphate) + ADP + H(+) [RHEA:21292]
  L-seryl-[protein] + ATP = O-phospho-L-seryl-[protein] + ADP + H(+) [RHEA:17989]
  1-octadecanoyl-2-(5Z,8Z,11Z,14Z)-eicosatetraenoyl-sn-glycero-3-phospho-1D-myo-inositol 4,5-bisphosphate + ATP = 1-octadecanoyl-2-(5Z,8Z,11Z,14Z-eicosatetraenoyl)-sn-glycero-3-phospho-(1D-myo-inositol 3,4,5-triphosphate) + ADP + H(+) [RHEA:43396]
  a 1,2-diacyl-sn-glycero-3-phospho-(1D-myo-inositol) + ATP = a 1,2-diacyl-sn-glycero-3-phospho-(1D-myo-inositol-3-phosphate) + ADP + H(+) [RHEA:12709]
  1,2-dioctanoyl-sn-glycero-3-phospho-(1D-myo-inositol-4,5-bisphosphate) + ATP = 1,2-dioctanoyl-sn-glycero-3-phospho-(1D-myo-inositol-3,4,5-trisphosphate) + ADP + H(+) [RHEA:55632]
Member: phosphatidylinositol-4,5-bisphosphate 3-kinase (EC 2.7.1.153). Genes: ENSACAG00000013317.4 (H9GJU9)
  a 1,2-diacyl-sn-glycero-3-phospho-(1D-myo-inositol-4,5-bisphosphate) + ATP = a 1,2-diacyl-sn-glycero-3-phospho-(1D-myo-inositol-3,4,5-trisphosphate) + ADP + H(+) [RHEA:21292]
  1-octadecanoyl-2-(5Z,8Z,11Z,14Z)-eicosatetraenoyl-sn-glycero-3-phospho-1D-myo-inositol 4,5-bisphosphate + ATP = 1-octadecanoyl-2-(5Z,8Z,11Z,14Z-eicosatetraenoyl)-sn-glycero-3-phospho-(1D-myo-inositol 3,4,5-triphosphate) + ADP + H(+) [RHEA:43396]
